A KEGG organism pathway
Organism: Pseudomonas phenolilytica (Prokaryotes > Bacteria > other Gammaproteobacteria > Pseudomonas)
Derived from the reference map by orthology, which does not show that the pathway is active here.

Reactions
Palmitoyl-CoA => Hexadecanoic acid. Palmitoyl-CoA + H2O <=> CoA + Hexadecanoic acid (R01274, EC 3.1.2.2, 3.1.2.20, 3.1.2.-). Catalysed by acyl-CoA thioesterase I: HU825_16425; acyl-CoA thioesterase II: tesB (HU825_02130); acyl-CoA thioesterase: HU825_03885.

This pathway is Biosynthesis of unsaturated fatty acids - Pseudomonas phenolilytica.
KEGG pathway pphn01040
Class: Metabolism > Lipid metabolism
